Transport, Outer Membrane Porin in Ktedonobacter racemifer DSM 44963 SOSP1 21
Subsystem of EMBL GEMs Ktedonobacter racemifer DSM 44963 SOSP1 21, a genome-scale metabolic model of Ktedonobacter racemifer DSM 44963 SOSP1 21. It holds 36 reactions and 1 gene.
The model file names no subsystems; reactions are grouped by the subsystem or pathway that their identifiers have in BiGG, VMH, KEGG or MetaCyc, so a group may be only a fragment of its pathway.

- 3 Hydroxyphenylacetic acid [extracellular space] <=> 3 Hydroxyphenylacetic acid [periplasm]. 3 hydroxyphenylacetic acid transport via diffusion extracellular to periplasm, encoded by WP_007918748.1.
- Agmatine [extracellular space] <=> Agmatine [periplasm]. Agmatine transport via diffusion (extracellular to periplasm), no gene assigned.
- D-Alanyl-D-alanine [extracellular space] <=> D-Alanyl-D-alanine [periplasm]. D-alanyl-D-alanine (DalaDala) transport via diffusion (extracellular to periplasm), no gene assigned.
- L-Ascorbate [extracellular space] <=> L-Ascorbate [periplasm]. L-ascorbate transport via diffusion (extracellular to periplasm), no gene assigned.
- Butanesulfonate [extracellular space] <=> Butanesulfonate [periplasm]. Butanesulfonate transport via diffusion (extracellular to periplasm), no gene assigned.
- Calcium [extracellular space] <=> Calcium [periplasm]. Calcium (Ca+2) transport via diffusion (extracellular to periplasm) (EC 3.6.3.8), no gene assigned.
- Cellobiose [extracellular space] <=> Cellobiose [periplasm]. Cellobiose transport transport via diffusion extracellular to periplasm, encoded by WP_007918748.1.
- Cellobiose [periplasm] => Cellobiose [cytosol]. Cellobiose transport via permease, no gene assigned.
- Cu+ [extracellular space] <=> Cu+ [periplasm]. Copper (Cu+1) transport via diffusion (extracellular to periplasm), no gene assigned.
- D Arabinose [extracellular space] <=> D Arabinose [periplasm]. D-arabinose transport via diffusion (extracellular to periplasm), encoded by WP_007918748.1.
- Decanoate (n-C10:0) [extracellular space] <=> Decanoate (n-C10:0) [periplasm]. Decanoate transport via diffusion (extracellular to periplasm), no gene assigned.
- D-Lactate [extracellular space] <=> D-Lactate [periplasm]. D-lactate transport via diffusion (extracellular to periplasm), no gene assigned.
- Ethanesulfonate [extracellular space] <=> Ethanesulfonate [periplasm]. Ethanesulfonate transport via diffusion (extracellular to periplasm), no gene assigned.
- Sn-Glycero-3-phosphocholine [extracellular space] <=> Sn-Glycero-3-phosphocholine [periplasm]. Glycero-3-phosphocholine transport via diffusion (extracellular to periplasm), no gene assigned.
- Sn-Glycero-3-phosphoethanolamine [extracellular space] <=> Sn-Glycero-3-phosphoethanolamine [periplasm]. Glycero-3-phosphoethanolamine transport via diffusion (extracellular to periplasm), no gene assigned.
- Sn-Glycero-3-phospho-1-inositol [extracellular space] <=> Sn-Glycero-3-phospho-1-inositol [periplasm]. Glycero-3-phospho-1-inositol transport via diffusion (extracellular to periplasm), no gene assigned.
- Glycerophosphoserine [extracellular space] <=> Glycerophosphoserine [periplasm]. Glycerophosphserine transport via diffusion (extracellular to periplasm), no gene assigned.
- D-Galacturonate [extracellular space] <=> D-Galacturonate [periplasm]. D-galacturonate transport via diffusion (extracellular to periplasm), no gene assigned.
- D-Glucuronate [extracellular space] <=> D-Glucuronate [periplasm]. D-glucuronat transport via diffusion (extracellular to periplasm), no gene assigned.
- H2O [extracellular space] <=> H2O [periplasm]. H2O transport via diffusion (extracellular to periplasm), spontaneous (no gene).
- Hg2+ [extracellular space] <=> Hg2+ [periplasm]. Mercury (Hg+2) transport via diffusion (extracellular to periplasm), no gene assigned.
- L-Histidine [extracellular space] <=> L-Histidine [periplasm]. L-histidine transport via diffusion (extracellular to periplasm), no gene assigned.
- L-Isoleucine [extracellular space] <=> L-Isoleucine [periplasm]. L-isoleucine transport via diffusion (extracellular to periplasm), no gene assigned.
- Myo-Inositol [extracellular space] <=> Myo-Inositol [periplasm]. Inositol transport via diffusion (extracellular to periplasm), no gene assigned.
- Isethionic acid [extracellular space] <=> Isethionic acid [periplasm]. Isethionate transport via diffusion (extracellular to periplasm), no gene assigned.
- L-Lactate [extracellular space] <=> L-Lactate [periplasm]. L-lactate transport via diffusion (extracellular to periplasm), no gene assigned.
- Methanesulfonate [extracellular space] <=> Methanesulfonate [periplasm]. Methanesulfonate transport via diffusion (extracellular to periplasm), no gene assigned.
- Ammonium [extracellular space] <=> Ammonium [periplasm]. Ammonia transport via diffusion (extracellular to periplasm), spontaneous (no gene).
- Nickel [extracellular space] <=> Nickel [periplasm]. Nickel transport via diffusion (extracellular to periplasm), no gene assigned.
- Octanoate (n-C8:0) [extracellular space] <=> Octanoate (n-C8:0) [periplasm]. Octanoate transport via diffusion (extracellular to periplasm), no gene assigned.
- Putrescine [extracellular space] <=> Putrescine [periplasm]. Putrescine transport via diffusion (extracellular to periplasm), no gene assigned.
- Raffinose [extracellular space] <=> Raffinose [periplasm]. Raffinose transport transport via diffusion extracellular to periplasm, encoded by WP_007918748.1.
- Shikimate [extracellular space] <=> Shikimate [periplasm]. Shikimate transport via diffusion (extracellular to periplasm), no gene assigned.
- Sucrose [extracellular space] <=> Sucrose [periplasm]. Sucrose transport transport via diffusion (extracellular to periplasm), no gene assigned.
- Sulfoacetate [extracellular space] <=> Sulfoacetate [periplasm]. Sulfoaceate transport via diffusion (extracellular to periplasm), no gene assigned.
- Taurine [extracellular space] <=> Taurine [periplasm]. Taurine transport via diffusion (extracellular to periplasm), no gene assigned.